Coenzyme F420 biosynthesis in Actinocatenispora rupis

Class: Cofactor biosynthesis. Proteins placed by automatic annotation (unreviewed entries).

Member: phosphoenolpyruvate guanylyltransferase (EC 2.7.7.105). Genes: cofC (Aru02nite_52720, A0A8J3JED0)
  phosphoenolpyruvate + GTP + H(+) = enolpyruvoyl-2-diphospho-5'-guanosine + diphosphate [RHEA:30519]
